MapMan bin: Amino acid metabolism > biosynthesis > glutamate family > histidine > phosphoribosyl-formimino-AICAR-phosphate isomerase
Species: Ananas comosus
Database: MapMan bin assignment (PLAZA 5.0)
Identifier: 4.1.1.2.4
Parent bin: Amino acid metabolism > biosynthesis > glutamate family > histidine

Genes assigned to this bin (4):
Aco012143, Aco024028, Aco022008, Aco028558
